MapMan bin: Protein biosynthesis > organelle machinery > plastidial ribosome > large ribosomal subunit proteome
Species: Daucus carota
Database: MapMan bin assignment (PLAZA 5.0)
Identifier: 17.7.2.1
Parent bin: Protein biosynthesis > organelle machinery > plastidial ribosome
Child terms with annotated genes: Protein biosynthesis > organelle machinery > plastidial ribosome > large ribosomal subunit proteome > component psRPL1 (1); Protein biosynthesis > organelle machinery > plastidial ribosome > large ribosomal subunit proteome > component psRPL12 (2); Protein biosynthesis > organelle machinery > plastidial ribosome > large ribosomal subunit proteome > component psRPL13 (2); Protein biosynthesis > organelle machinery > plastidial ribosome > large ribosomal subunit proteome > component psRPL14 (1); Protein biosynthesis > organelle machinery > plastidial ribosome > large ribosomal subunit proteome > component psRPL15 (1); Protein biosynthesis > organelle machinery > plastidial ribosome > large ribosomal subunit proteome > component psRPL16 (1); Protein biosynthesis > organelle machinery > plastidial ribosome > large ribosomal subunit proteome > component psRPL17 (1); Protein biosynthesis > organelle machinery > plastidial ribosome > large ribosomal subunit proteome > component psRPL18 (1); Protein biosynthesis > organelle machinery > plastidial ribosome > large ribosomal subunit proteome > component psRPL19 (1); Protein biosynthesis > organelle machinery > plastidial ribosome > large ribosomal subunit proteome > component psRPL20 (1); Protein biosynthesis > organelle machinery > plastidial ribosome > large ribosomal subunit proteome > component psRPL2 (3); Protein biosynthesis > organelle machinery > plastidial ribosome > large ribosomal subunit proteome > component psRPL22 (1); Protein biosynthesis > organelle machinery > plastidial ribosome > large ribosomal subunit proteome > component psRPL23 (2); Protein biosynthesis > organelle machinery > plastidial ribosome > large ribosomal subunit proteome > component psRPL24 (1); Protein biosynthesis > organelle machinery > plastidial ribosome > large ribosomal subunit proteome > component psRPL27 (1); Protein biosynthesis > organelle machinery > plastidial ribosome > large ribosomal subunit proteome > component psRPL28 (1); Protein biosynthesis > organelle machinery > plastidial ribosome > large ribosomal subunit proteome > component psRPL29 (1); Protein biosynthesis > organelle machinery > plastidial ribosome > large ribosomal subunit proteome > component psRPL31 (1); Protein biosynthesis > organelle machinery > plastidial ribosome > large ribosomal subunit proteome > component psRPL32 (1); Protein biosynthesis > organelle machinery > plastidial ribosome > large ribosomal subunit proteome > component psRPL33 (1); Protein biosynthesis > organelle machinery > plastidial ribosome > large ribosomal subunit proteome > component psRPL34 (1); Protein biosynthesis > organelle machinery > plastidial ribosome > large ribosomal subunit proteome > component psRPL3 (1); Protein biosynthesis > organelle machinery > plastidial ribosome > large ribosomal subunit proteome > component psRPL36 (1); Protein biosynthesis > organelle machinery > plastidial ribosome > large ribosomal subunit proteome > component psPSRP5 (2); Protein biosynthesis > organelle machinery > plastidial ribosome > large ribosomal subunit proteome > component psPSRP6 (1); Protein biosynthesis > organelle machinery > plastidial ribosome > large ribosomal subunit proteome > component psRPL4 (1); Protein biosynthesis > organelle machinery > plastidial ribosome > large ribosomal subunit proteome > component psRPL5 (1); Protein biosynthesis > organelle machinery > plastidial ribosome > large ribosomal subunit proteome > component psRPL6 (1); Protein biosynthesis > organelle machinery > plastidial ribosome > large ribosomal subunit proteome > component psRPL10 or mtRPL10 (1); Protein biosynthesis > organelle machinery > plastidial ribosome > large ribosomal subunit proteome > component psRPL11 (1)

Protein biosynthesis > organelle machinery > plastidial ribosome > large ribosomal subunit proteome > component psRPL1 (1):
- DCAR_029704

Protein biosynthesis > organelle machinery > plastidial ribosome > large ribosomal subunit proteome > component psRPL12 (2):
DCAR_015053 DCAR_021694

Protein biosynthesis > organelle machinery > plastidial ribosome > large ribosomal subunit proteome > component psRPL13 (2):
DCAR_019610 DCAR_019612

Protein biosynthesis > organelle machinery > plastidial ribosome > large ribosomal subunit proteome > component psRPL14 (1):
DCAR_032522

Protein biosynthesis > organelle machinery > plastidial ribosome > large ribosomal subunit proteome > component psRPL15 (1):
DCAR_023656

Protein biosynthesis > organelle machinery > plastidial ribosome > large ribosomal subunit proteome > component psRPL16 (1):
DCAR_032523

Protein biosynthesis > organelle machinery > plastidial ribosome > large ribosomal subunit proteome > component psRPL17 (1):
DCAR_018592

Protein biosynthesis > organelle machinery > plastidial ribosome > large ribosomal subunit proteome > component psRPL18 (1):
- DCAR_026923

Protein biosynthesis > organelle machinery > plastidial ribosome > large ribosomal subunit proteome > component psRPL19 (1):
DCAR_008336

Protein biosynthesis > organelle machinery > plastidial ribosome > large ribosomal subunit proteome > component psRPL20 (1):
- DCAR_032507

Protein biosynthesis > organelle machinery > plastidial ribosome > large ribosomal subunit proteome > component psRPL2 (3):
DCAR_032444, DCAR_032527, DCAR_032549

Protein biosynthesis > organelle machinery > plastidial ribosome > large ribosomal subunit proteome > component psRPL22 (1):
- DCAR_032525

Protein biosynthesis > organelle machinery > plastidial ribosome > large ribosomal subunit proteome > component psRPL23 (2):
- DCAR_032548
- DCAR_032528

Protein biosynthesis > organelle machinery > plastidial ribosome > large ribosomal subunit proteome > component psRPL24 (1):
DCAR_012725

Protein biosynthesis > organelle machinery > plastidial ribosome > large ribosomal subunit proteome > component psRPL27 (1):
- DCAR_015103

Protein biosynthesis > organelle machinery > plastidial ribosome > large ribosomal subunit proteome > component psRPL28 (1):
- DCAR_002306

Protein biosynthesis > organelle machinery > plastidial ribosome > large ribosomal subunit proteome > component psRPL29 (1):
- DCAR_014215

Protein biosynthesis > organelle machinery > plastidial ribosome > large ribosomal subunit proteome > component psRPL31 (1):
- DCAR_022467

Protein biosynthesis > organelle machinery > plastidial ribosome > large ribosomal subunit proteome > component psRPL32 (1):
DCAR_032534

Protein biosynthesis > organelle machinery > plastidial ribosome > large ribosomal subunit proteome > component psRPL33 (1):
DCAR_032505

Protein biosynthesis > organelle machinery > plastidial ribosome > large ribosomal subunit proteome > component psRPL34 (1):
- DCAR_007962

Protein biosynthesis > organelle machinery > plastidial ribosome > large ribosomal subunit proteome > component psRPL3 (1):
DCAR_029571

Protein biosynthesis > organelle machinery > plastidial ribosome > large ribosomal subunit proteome > component psRPL36 (1):
- DCAR_032519

Protein biosynthesis > organelle machinery > plastidial ribosome > large ribosomal subunit proteome > component psPSRP5 (2):
DCAR_009091 DCAR_013509

Protein biosynthesis > organelle machinery > plastidial ribosome > large ribosomal subunit proteome > component psPSRP6 (1):
DCAR_012832

Protein biosynthesis > organelle machinery > plastidial ribosome > large ribosomal subunit proteome > component psRPL4 (1):
DCAR_018967

Protein biosynthesis > organelle machinery > plastidial ribosome > large ribosomal subunit proteome > component psRPL5 (1):
- DCAR_006944

Protein biosynthesis > organelle machinery > plastidial ribosome > large ribosomal subunit proteome > component psRPL6 (1):
DCAR_019767

Protein biosynthesis > organelle machinery > plastidial ribosome > large ribosomal subunit proteome > component psRPL10 or mtRPL10 (1):
- DCAR_019149

Protein biosynthesis > organelle machinery > plastidial ribosome > large ribosomal subunit proteome > component psRPL11 (1):
DCAR_006568
